Organism: Schinkia azotoformans LMG 9581. Proteins placed by automatic annotation (unreviewed entries).

Member: coproporphyrinogen III oxidase (coproporphyrin-forming) (EC 1.3.3.15). Genes: BAZO_01157 (K6EAU5)
  coproporphyrinogen III + 3 O2 = coproporphyrin III + 3 H2O2 [RHEA:43436]
Member: coproporphyrin ferrochelatase (EC 4.99.1.9). Genes: cpfC (BAZO_01152, K6CHC0)
  Fe-coproporphyrin III + 2 H(+) = coproporphyrin III + Fe(2+) [RHEA:49572]

Pathway: protoheme biosynthesis (porphyrin-containing compound metabolism) in Schinkia azotoformans LMG 9581.
